MapMan bin: Vesicle trafficking > post-Golgi trafficking > target membrane fusion > membrane fusion complexes > Qa-type SNARE components > SYP3-group component
Species: Elaeis guineensis
Database: MapMan bin assignment (PLAZA 5.0)
Identifier: 22.3.5.1.1.3
Parent bin: Vesicle trafficking > post-Golgi trafficking > target membrane fusion > membrane fusion complexes > Qa-type SNARE components

Genes assigned to this bin (2):
- p5.00_sc00104_p0031
- p5.00_sc00039_p0059
